One subsystem of EMBL GEMs Kocuria salsicia G1, a genome-scale metabolic model of Kocuria salsicia G1: 5 reactions and 6 genes.
The model file names no subsystems; reactions are grouped by the subsystem or pathway that their identifiers have in BiGG, VMH, KEGG or MetaCyc, so a group may be only a fragment of its pathway.

- L-Alanine <=> D-Alanine in the cytosol. Alanine racemase (EC 5.1.1.1), encoded by WP_055083317.1.
- 2-Oxoglutarate + L-Alanine <=> L-Glutamate + Pyruvate in the cytosol. L-alanine transaminase (EC 2.6.1.2), encoded by WP_055086030.1 or WP_055086408.1.
- 2-Oxoglutarate + L-Aspartate <=> L-Glutamate + Oxaloacetate in the cytosol. Aspartate transaminase (EC 2.6.1.1), encoded by WP_055086030.1 or WP_055086207.1 or WP_055086408.1.
- 4-Phospho-L-aspartate + H+ + NADPH => L-Aspartate 4-semialdehyde + NADP+ + Phosphate in the cytosol. Aspartate semialdehyde dehydrogenase  irreversible (EC 1.2.1.11), encoded by WP_055085607.1.
- L-Aspartate + H2O + O2 => Hydrogen peroxide + Ammonium + Oxaloacetate in the cytosol. L-aspartate oxidase (EC 1.4.3.2), encoded by WP_083482361.1.

Subsystem: Alanine and Aspartate Metabolism